Pathway: Arginine biosynthesis - Muribaculum gordoncarteri
KEGG pathway mgod00220
Organism: Muribaculum gordoncarteri (Prokaryotes > Bacteria > Bacteroidota > Muribaculum)
The steps and any description are KEGG's general ones. This genome's genes are matched to them by orthology.
Class: Metabolism > Amino acid metabolism

[Arginine biosynthesis, glutamate => acetylcitrulline => arginine (module M00845, partly present)]
1) L-Glutamate => N-Acetyl-L-glutamate. Reaction R00259. No gene is listed for this step.
2) N-Acetyl-L-glutamate => N-Acetyl-L-glutamate 5-phosphate. ATP + N-Acetyl-L-glutamate <=> ADP + N-Acetyl-L-glutamate 5-phosphate (R02649, EC 2.7.2.8). Catalysed by acetylglutamate kinase: argB (E7746_10260).
3) N-Acetyl-L-glutamate 5-phosphate => N-Acetyl-L-glutamate 5-semialdehyde. N-Acetyl-L-glutamate 5-semialdehyde + Orthophosphate + NADP+ <=> N-Acetyl-L-glutamate 5-phosphate + NADPH + H+ (R03443, EC 1.2.1.38). Catalysed by N-acetyl-gamma-glutamyl-phosphate reductase: E7746_11730.
4) N-Acetyl-L-glutamate 5-semialdehyde => N-Acetylornithine. N-Acetylornithine + 2-Oxoglutarate <=> N-Acetyl-L-glutamate 5-semialdehyde + L-Glutamate (R02283, EC 2.6.1.11). Catalysed by acetylornithine/N-succinyldiaminopimelate aminotransferase: E7746_11725.
5) N-Acetylornithine + Carbamoyl phosphate => N-Acetyl-L-citrulline. Reaction R07245. No gene is listed for this step.
6) N-Acetyl-L-citrulline => L-Citrulline. N-Acetyl-L-citrulline + H2O <=> Acetate + L-Citrulline (R09107, EC 3.5.1.16). Catalysed by acetylornithine deacetylase: E7746_01695.
7) L-Citrulline + L-Aspartate => N-(L-Arginino)succinate. ATP + L-Citrulline + L-Aspartate <=> AMP + Diphosphate + N-(L-Arginino)succinate (R01954, EC 6.3.4.5). Catalysed by argininosuccinate synthase: E7746_11735.
8) N-(L-Arginino)succinate => L-Arginine + Fumarate. N-(L-Arginino)succinate <=> Fumarate + L-Arginine (R01086, EC 4.3.2.1). Catalysed by argininosuccinate lyase: argH (E7746_01345).

[Ornithine-ammonia cycle (module M00978, partly present)]
1) Ammonia => L-Glutamine. ATP + L-Glutamate + Ammonia <=> ADP + Orthophosphate + L-Glutamine (R00253, EC 6.3.1.2). Catalysed by glutamine synthetase: E7746_05160, E7746_05535.
2) L-Glutamine => Carbamoyl phosphate. 2 ATP + L-Glutamine + HCO3- + H2O <=> 2 ADP + Orthophosphate + L-Glutamate + Carbamoyl phosphate (R00575, EC 6.3.5.5). Catalysed by carbamoyl-phosphate synthase large subunit: carB (E7746_03335), E7746_11030, carB (E7746_12340); carbamoyl-phosphate synthase small subunit: E7746_03330.
3) Carbamoyl phosphate => L-Citrulline. Reaction R01398. No gene is listed for this step.
4) L-Citrulline => N-(L-Arginino)succinate. Reaction R01954 (E7746_11735), as in step 7 of module M00845.
5) N-(L-Arginino)succinate => L-Arginine. Reaction R01086 (argH), as in step 8 of module M00845.
6) L-Arginine => CO2 + Ammonia. Reaction R13308. No gene is listed for this step.

[Further reactions]
  N-Acetylornithine => L-Ornithine. N-Acetylornithine + H2O <=> Acetate + L-Ornithine (R00669, EC 3.5.1.16). Catalysed by acetylornithine deacetylase: E7746_01695.
  L-Glutamate <=> Ammonia. L-Glutamate + NADP+ + H2O <=> 2-Oxoglutarate + Ammonia + NADPH + H+ (R00248, EC 1.4.1.4). Catalysed by glutamate dehydrogenase (NADP+): E7746_05880, E7746_06325.
  L-Glutamine => Ammonia. L-Glutamine + H2O <=> L-Glutamate + Ammonia (R00256, EC 3.5.1.2, 6.3.5.5). Catalysed by glutaminase: glsA (E7746_09710); carbamoyl-phosphate synthase large subunit: carB, E7746_11030; carbamoyl-phosphate synthase small subunit: E7746_03330.
  Urea => Ammonia + HCO3-. Urea + 2 H2O <=> HCO3- + 2 Ammonia (R13420, EC 3.5.1.5). Catalysed by urease subunit alpha: E7746_05295; urease subunit beta: E7746_05300; urease subunit gamma: E7746_05305.
  2-Oxoglutarate => L-Glutamate. L-Aspartate + 2-Oxoglutarate <=> Oxaloacetate + L-Glutamate (R00355, EC 2.6.1.1). Catalysed by aspartate aminotransferase: E7746_04555, E7746_13755.
